MapMan bin: RNA processing > RNA modification > tRNA methylation > tRNA cytidine-methyltransferase (TRM140)
Species: Solanum tuberosum
Database: MapMan bin assignment (PLAZA 5.0)
Identifier: 16.5.7.13
Parent bin: RNA processing > RNA modification > tRNA methylation

Genes assigned to this bin (1):
- LOC102580690 (uncharacterized methyltransferase C3H7.11-like)
